Phosphate and sulfur in Mycobacterium peregrinum CSUR P2098
Subsystem of EMBL GEMs Mycobacterium peregrinum CSUR P2098, a genome-scale metabolic model of Mycobacterium peregrinum CSUR P2098. It holds 8 reactions and 2 genes.
The model file names no subsystems; reactions are grouped by the subsystem or pathway that their identifiers have in BiGG, VMH, KEGG or MetaCyc, so a group may be only a fragment of its pathway.

- O2 + Ethanesulfonate + Flavin mononucleotide reduced -> Acetaldehyde + FMN + H+ + H2O + Sulfite in the cytosol. FMN dependent monooxygenase  ethanesulfonate, encoded by WP_055113110.1.
- 4 H+ + 3 NADPH + Sulfite -> 3 H2O + Hydrogen sulfide + 3 NADP+ in the cytosol. Sulfite reductase  NADPH2 (EC 1.8.1.2), encoded by WP_055112864.1.
- Methanesulfonate + O2 + Flavin mononucleotide reduced -> Formaldehyde + FMN + H+ + H2O + Sulfite in the cytosol. FmnRD dependent monooxygenase  methanesulfonate, encoded by WP_055113110.1.
- O2 + Butanesulfonate + Flavin mononucleotide reduced -> Butanal + FMN + H+ + H2O + Sulfite in the cytosol. FMN dependent monooxygenase  butanesulfonate, encoded by WP_055113110.1.
- O2 + Flavin mononucleotide reduced + Hexanesulfonate -> FMN + H+ + H2O + Sulfite + Hexanal in the cytosol. FMN dependent monooxygenase  hexanesulfonate, encoded by WP_055113110.1.
- O2 + Taurine + Flavin mononucleotide reduced -> FMN + H+ + H2O + Sulfite + Aminoacetaldehyde in the cytosol. FMN dependent monooxygenase  taurine, encoded by WP_055113110.1.
- O2 + Flavin mononucleotide reduced + Sulfoacetate -> FMN + Glyoxylate + H+ + H2O + Sulfite in the cytosol. FMN dependent monooxygenase  sulfoacetate, encoded by WP_055113110.1.
- O2 + Flavin mononucleotide reduced + Isethionate -> FMN + Glycolaldehyde + H+ + H2O + Sulfite in the cytosol. FMN dependent monooxygenase  isethionate, encoded by WP_055113110.1.